A KEGG organism pathway
Organism: Branchiostoma floridae (Florida lancelet) (Eukaryotes > Animals > other Chordates > Cephalochordates)
Projected from a reference pathway through KEGG orthologs, so not all of it need apply to this organism.

Reactions:
- L-Tyrosine => L-Tyrosyl-tRNA(Tyr). ATP + L-Tyrosine + tRNA(Tyr) <=> AMP + Diphosphate + L-Tyrosyl-tRNA(Tyr) (R02918, EC 6.1.1.1). Catalysed by tyrosyl-tRNA synthetase: 118429070, 118422707.
- L-Alanine => L-Alanyl-tRNA. ATP + L-Alanine + tRNA(Ala) <=> AMP + Diphosphate + L-Alanyl-tRNA (R03038, EC 6.1.1.7). Catalysed by alanyl-tRNA synthetase: 118417386, 118421419.
- L-Arginine => L-Arginyl-tRNA(Arg). ATP + L-Arginine + tRNA(Arg) <=> AMP + Diphosphate + L-Arginyl-tRNA(Arg) (R03646, EC 6.1.1.19). Catalysed by arginyl-tRNA synthetase: 118419066, 118423141.
- L-Asparagine => L-Asparaginyl-tRNA(Asn). ATP + L-Asparagine + tRNA(Asn) <=> AMP + Diphosphate + L-Asparaginyl-tRNA(Asn) (R03648, EC 6.1.1.22). Catalysed by asparaginyl-tRNA synthetase: 118408951, 118419086.
- L-Asparaginyl-tRNA(Asn) => L-Aspartyl-tRNA(Asn). L-Asparaginyl-tRNA(Asn) + L-Glutamate + Orthophosphate + ADP <=> L-Aspartyl-tRNA(Asn) + L-Glutamine + ATP + H2O (R04212, EC 6.3.5.6). Catalysed by aspartyl-tRNA(Asn)/glutamyl-tRNA(Gln) amidotransferase subunit A: 118422295; aspartyl-tRNA(Asn)/glutamyl-tRNA(Gln) amidotransferase subunit B: 118420177; aspartyl-tRNA(Asn)/glutamyl-tRNA(Gln) amidotransferase subunit C: 118425780.
- L-Cysteine => L-Cysteinyl-tRNA(Cys). ATP + L-Cysteine + tRNA(Cys) <=> AMP + Diphosphate + L-Cysteinyl-tRNA(Cys) (R03650, EC 6.1.1.16). Catalysed by cysteinyl-tRNA synthetase: 118412165, 118427575.
- L-Glutamine => Glutaminyl-tRNA. ATP + L-Glutamine + tRNA(Gln) <=> AMP + Diphosphate + Glutaminyl-tRNA (R03652, EC 6.1.1.18). Catalysed by glutaminyl-tRNA synthetase: 118415915.
- Glutaminyl-tRNA => L-Glutamyl-tRNA(Gln). Glutaminyl-tRNA + L-Glutamate + Orthophosphate + ADP <=> L-Glutamyl-tRNA(Gln) + L-Glutamine + ATP + H2O (R03905, EC 6.3.5.7). Catalysed by aspartyl-tRNA(Asn)/glutamyl-tRNA(Gln) amidotransferase subunit A: 118422295; aspartyl-tRNA(Asn)/glutamyl-tRNA(Gln) amidotransferase subunit B: 118420177; aspartyl-tRNA(Asn)/glutamyl-tRNA(Gln) amidotransferase subunit C: 118425780.
- Glycine => Glycyl-tRNA(Gly). ATP + Glycine + tRNA(Gly) <=> AMP + Diphosphate + Glycyl-tRNA(Gly) (R03654, EC 6.1.1.14). Catalysed by glycyl-tRNA synthetase: 118424021.
- L-Histidine => L-Histidyl-tRNA(His). ATP + L-Histidine + tRNA(His) <=> AMP + Diphosphate + L-Histidyl-tRNA(His) (R03655, EC 6.1.1.21). Catalysed by histidyl-tRNA synthetase: 118420314.
- L-Isoleucine => L-Isoleucyl-tRNA(Ile). ATP + L-Isoleucine + tRNA(Ile) <=> AMP + Diphosphate + L-Isoleucyl-tRNA(Ile) (R03656, EC 6.1.1.5). Catalysed by isoleucyl-tRNA synthetase: 118415365, 118421407.
- L-Leucine => L-Leucyl-tRNA. ATP + L-Leucine + tRNA(Leu) <=> AMP + Diphosphate + L-Leucyl-tRNA (R03657, EC 6.1.1.4). Catalysed by leucyl-tRNA synthetase: 118413234, 118419192.
- L-Lysine => L-Lysyl-tRNA. ATP + L-Lysine + tRNA(Lys) <=> AMP + Diphosphate + L-Lysyl-tRNA (R03658, EC 6.1.1.6). Catalysed by lysyl-tRNA synthetase, class II: 118417161.
- L-Methionine => L-Methionyl-tRNA. ATP + L-Methionine + tRNA(Met) <=> AMP + Diphosphate + L-Methionyl-tRNA (R03659, EC 6.1.1.10). Catalysed by methionyl-tRNA synthetase: 118432841, 118426667, 118427385.
- L-Methionyl-tRNA + 10-Formyltetrahydrofolate <=> Tetrahydrofolate + N-Formylmethionyl-tRNA (R03940, EC 2.1.2.9). Catalysed by methionyl-tRNA formyltransferase: 118411938.
- L-Phenylalanine => L-Phenylalanyl-tRNA(Phe). ATP + L-Phenylalanine + tRNA(Phe) <=> AMP + Diphosphate + L-Phenylalanyl-tRNA(Phe) (R03660, EC 6.1.1.20). Catalysed by phenylalanyl-tRNA synthetase alpha chain: 118412033, 118418038; phenylalanyl-tRNA synthetase beta chain: 118429985.
- L-Proline => L-Prolyl-tRNA(Pro). ATP + L-Proline + tRNA(Pro) <=> AMP + Diphosphate + L-Prolyl-tRNA(Pro) (R03661, EC 6.1.1.15). Catalysed by prolyl-tRNA synthetase: 118419906, 118431603.
- L-Serine => L-Seryl-tRNA(Ser). ATP + L-Serine + tRNA(Ser) <=> AMP + Diphosphate + L-Seryl-tRNA(Ser) (R03662, EC 6.1.1.11). Catalysed by seryl-tRNA synthetase: 118415916, 118406519.
- L-Threonine => L-Threonyl-tRNA(Thr). ATP + L-Threonine + tRNA(Thr) <=> AMP + Diphosphate + L-Threonyl-tRNA(Thr) (R03663, EC 6.1.1.3). Catalysed by threonyl-tRNA synthetase: 118410353.
- L-Tryptophan => L-Tryptophanyl-tRNA(Trp). ATP + L-Tryptophan + tRNA(Trp) <=> AMP + Diphosphate + L-Tryptophanyl-tRNA(Trp) (R03664, EC 6.1.1.2). Catalysed by tryptophanyl-tRNA synthetase: 118411605, 118424799, 118422699.
- L-Valine => L-Valyl-tRNA(Val). ATP + L-Valine + tRNA(Val) <=> AMP + Diphosphate + L-Valyl-tRNA(Val) (R03665, EC 6.1.1.9). Catalysed by valyl-tRNA synthetase: 118420737.
- L-Aspartate => L-Aspartyl-tRNA(Asp). tRNA(Asp) + L-Aspartate + ATP <=> L-Aspartyl-tRNA(Asp) + Diphosphate + AMP (R05577, EC 6.1.1.12). Catalysed by aspartyl-tRNA synthetase: 118420739; aspartyl-tRNA synthetase: 118403861.
- L-Glutamate => L-Glutamyl-tRNA(Glu). tRNA(Glu) + L-Glutamate + ATP <=> L-Glutamyl-tRNA(Glu) + Diphosphate + AMP (R05578, EC 6.1.1.17). Catalysed by glutamyl-tRNA synthetase: 118427702.
- L-Serine => L-Seryl-tRNA(Sec). ATP + L-Serine + tRNA(Sec) <=> AMP + Diphosphate + L-Seryl-tRNA(Sec) (R08218, EC 6.1.1.11). Catalysed by seryl-tRNA synthetase: 118415916, 118406519.
- O-Phosphoseryl-tRNA(Sec) => L-Selenocysteinyl-tRNA(Sec). O-Phosphoseryl-tRNA(Sec) + Selenophosphoric acid + H2O <=> L-Selenocysteinyl-tRNA(Sec) + 2 Orthophosphate (R08224, EC 2.9.1.2). Catalysed by O-phospho-L-seryl-tRNASec:L-selenocysteinyl-tRNA synthase: 118412812.

Other genes on the map:
- tRNA-Ala: tRNA-Ala [K14218]
- tRNA-Arg: tRNA-Arg [K14219]
- tRNA-Gln: tRNA-Gln [K14219]
- tRNA-Asn: tRNA-Asn [K14220]
- tRNA-Asp: tRNA-Asp [K14221]
- tRNA-Glu: tRNA-Glu [K14224]
- tRNA-Gly: tRNA-Gly [K14225]
- tRNA-His: tRNA-His [K14226]
- tRNA-Ile: tRNA-Ile [K14227]
- tRNA-Leu-1: tRNA-Leu [K14228]
- tRNA-Leu-2: tRNA-Leu [K14228]
- tRNA-Lys: tRNA-Lys [K14229]
- tRNA-Met: tRNA-Met [K14230]
- tRNA-Phe: tRNA-Phe [K14231]
- tRNA-Pro: tRNA-Pro [K14232]
- tRNA-Ser-1: tRNA-Ser [K14233]
- tRNA-Ser-2: tRNA-Ser [K14233]
- tRNA-Thr: tRNA-Thr [K14234]
- tRNA-Trp: tRNA-Trp [K14235]
- tRNA-Tyr: tRNA-Tyr [K14236]
- tRNA-Val: tRNA-Val [K14237]

Name of this pathway: Aminoacyl-tRNA biosynthesis - Branchiostoma floridae (Florida lancelet)
KEGG pathway bfo00970
Class: Genetic Information Processing > Translation
